A KEGG organism pathway
Organism: Pantoea vagans C9-1 (Prokaryotes > Bacteria > Enterobacteria > Pantoea)
Genes are placed on KEGG's reference pathway by orthology. The organism may not use every step.

## Reactions
3-Hydroxyanthranilate => Cinnavalininate. 2 3-Hydroxyanthranilate + 4 Oxygen <=> Cinnavalininate + 2 Superoxide + 2 Hydrogen peroxide + 2 H+ (R02670, EC 1.11.1.21, 1.11.1.6). Catalysed by catalase: katE (Pvag_1204); catalase-peroxidase: katG (Pvag_1925).
Indolepyruvate => Indole-3-acetaldehyde. Indolepyruvate <=> Indole-3-acetaldehyde + CO2 (R01974, EC 4.1.1.74). Catalysed by indolepyruvate decarboxylase: ipdC (Pvag_2180).
Indole-3-acetaldehyde => Indole-3-acetate. Indole-3-acetaldehyde + NAD+ + H2O <=> Indole-3-acetate + NADH + H+ (R02678, EC 1.2.1.3). Catalysed by aldehyde dehydrogenase (NAD+): aldH (Pvag_1888).
(Indol-3-yl)acetamide => Indole-3-acetate. (Indol-3-yl)acetamide + H2O <=> Indole-3-acetate + Ammonia (R03096, EC 3.5.1.4). Catalysed by amidase: ami (Pvag_pPag20174).
3-Indoleacetonitrile => (Indol-3-yl)acetamide. (Indol-3-yl)acetamide <=> 3-Indoleacetonitrile + H2O (R04020, EC 4.2.1.84). Catalysed by nitrile hydratase subunit alpha: nthA (Pvag_pPag20175); nitrile hydratase subunit beta: nthB (Pvag_pPag20176).
2-Oxoadipate => Glutaryl-CoA. 2-Oxoadipate + CoA + NAD+ <=> Glutaryl-CoA + CO2 + NADH + H+ (R01933, EC 1.2.1.-). Catalysed by dihydrolipoyl dehydrogenase: lpdA (Pvag_0149); 2-oxoglutarate dehydrogenase E2 component (dihydrolipoamide succinyltransferase): sucB (Pvag_0549).
Crotonoyl-CoA => (S)-3-Hydroxybutanoyl-CoA. (S)-3-Hydroxybutanoyl-CoA <=> Crotonoyl-CoA + H2O (R03026, EC 4.2.1.17). Catalysed by 3-hydroxyacyl-CoA dehydrogenase / enoyl-CoA hydratase / 3-hydroxybutyryl-CoA epimerase: fadJ (Pvag_2148); 3-hydroxyacyl-CoA dehydrogenase / enoyl-CoA hydratase / 3-hydroxybutyryl-CoA epimerase / enoyl-CoA isomerase: fadB (Pvag_3442).
(S)-3-Hydroxybutanoyl-CoA => Acetoacetyl-CoA. (S)-3-Hydroxybutanoyl-CoA + NAD+ <=> Acetoacetyl-CoA + NADH + H+ (R01975, EC 1.1.1.35). Catalysed by 3-hydroxyacyl-CoA dehydrogenase / enoyl-CoA hydratase / 3-hydroxybutyryl-CoA epimerase: fadJ; 3-hydroxyacyl-CoA dehydrogenase / enoyl-CoA hydratase / 3-hydroxybutyryl-CoA epimerase / enoyl-CoA isomerase: fadB.
5-Hydroxyindoleacetaldehyde => 5-Hydroxyindoleacetate. 5-Hydroxyindoleacetaldehyde + NAD+ + H2O <=> 5-Hydroxyindoleacetate + H+ + NADH (R04903, EC 1.2.1.3). Catalysed by aldehyde dehydrogenase (NAD+): aldH.

## Compounds on the reference map, across all species
Acetyl-CoA; L-Tryptophan; Anthranilate; 2-Oxoadipate; L-Kynurenine; Indolepyruvate; Acetoacetyl-CoA; Tryptamine; Indole; Glutaryl-CoA; 3-Hydroxyanthranilate; Indole-3-acetaldehyde; 5-Hydroxy-L-tryptophan; Serotonin; Crotonoyl-CoA; Indole-3-acetate; Indole-3-ethanol; N-Acetylserotonin; 7,8-Dihydroxykynurenate; (S)-3-Hydroxybutanoyl-CoA; 7,8-Dihydro-7,8-dihydroxykynurenate; 4-(2-Aminophenyl)-2,4-dioxobutanoate; Melatonin; 4-Hydroxy-2-quinolinecarboxylic acid; 2-Aminophenol; 2-Aminophenoxazin-3-one; N-Acetylisatin; 2-Aminomuconate; N-Acetylindoxyl; Xanthurenic acid; (Indol-3-yl)acetamide; L-Formylkynurenine; 2,3-Dihydroxyindole; Indole-3-acetaldehyde oxime; 3-Indoleacetonitrile; 3-Hydroxy-L-kynurenine; (Indol-3-yl)glycolaldehyde; gamma-Oxalocrotonate; 2-Formylaminobenzaldehyde; Quinolinate; 2-Aminomuconate semialdehyde; 2-Amino-3-carboxymuconate semialdehyde; 5-Hydroxyindoleacetaldehyde; 5-Hydroxyindoleacetate; 3-Hydroxykynurenamine; 4,8-Dihydroxyquinoline; 5-Hydroxykynurenamine; 4,6-Dihydroxyquinoline; Cinnavalininate; 5-(3'-Carboxy-3'-oxopropenyl)-4,6-dihydroxypicolinate; Formyl-N-acetyl-5-methoxykynurenamine; 6-Hydroxymelatonin; 3-Methylindolepyruvate; 4-(2-Amino-3-hydroxyphenyl)-2,4-dioxobutanoate; 5-Hydroxyindolepyruvate; Formyl-5-hydroxykynurenamine; 5-Hydroxy-N-formylkynurenine; 5-Hydroxykynurenine; 4-(2-Amino-5-hydroxyphenyl)-2,4-dioxobutanoate; Formylanthranilate; 5-(2'-Formylethyl)-4,6-dihydroxypicolinate; 5-(2'-Carboxyethyl)-4,6-dihydroxypicolinate; 5-(3'-Carboxy-3'-oxopropyl)-4,6-dihydroxypicolinate; Indoxyl; 5-Methoxytryptamine; 5-Methoxyindoleacetate; 6-Hydroxykynurenate; 8-Methoxykynurenate; 3-Methoxyanthranilate; 5-Hydroxyindoleacetylglycine; 3-Methyldioxyindole; 2-Formaminobenzoylacetate; Glucobrassicin; N-Methylserotonin; N-Methyltryptamine; Skatole; Picolinic acid; Indolylmethylthiohydroximate; Indolylmethyl-desulfoglucosinolate; S-(Indolylmethylthiohydroximoyl)-L-cysteine; N-Hydroxyl-tryptamine; (R)-(Indol-3-yl)lactate; 2-Oxoindole-3-acetate; Didemethylasterriquinone D

This pathway is Tryptophan metabolism - Pantoea vagans C9-1.
KEGG pathway pva00380
Class: Metabolism > Amino acid metabolism

## Related pathways
Glycolysis / Gluconeogenesis; Benzoate degradation; Phenylalanine, tyrosine and tryptophan biosynthesis; Aminobenzoate degradation; Nicotinate and nicotinamide metabolism
